Propanoyl-CoA degradation in Ramlibacter tataouinensis

Class: Metabolic intermediate metabolism. Proteins placed by automatic annotation (unreviewed entries).

Sub-pathway: succinyl-CoA from propanoyl-CoA
Step 1 of 3: propionyl-CoA carboxylase (EC 6.4.1.3). Genes: UC35_20960 (A0A127JY88)
  propanoyl-CoA + hydrogencarbonate + ATP = (S)-methylmalonyl-CoA + ADP + phosphate + H(+) [RHEA:23720]
